Pathway: Porphyrin metabolism - Phormidium yuhuli
KEGG pathway pyh00860
Organism: Phormidium yuhuli (Prokaryotes > Bacteria > Cyanobacteriota > Phormidium)
The steps and any description are KEGG's general ones. This genome's genes are matched to them by orthology.
Class: Metabolism > Metabolism of cofactors and vitamins

Porphyrins are a group of chemical compounds with the backbone ring structure consisting of four linked pyrrole units. Metal complexes of porphyrins, as well as those of corrinoids with the one-carbon shorter ring structure, play important biological roles. They include iron-containing heme, magnesium-containing chlorophyll, nickel-containing coenzyme F430 and cobalt-containing cobamide (such as vitamin B12 coenzyme) as shown in this map.

## Heme biosynthesis, plants and bacteria, glutamate => heme (module M00121, complete in this genome)
(1) L-Glutamate => L-Glutamyl-tRNA(Glu). tRNA(Glu) + L-Glutamate + ATP <=> L-Glutamyl-tRNA(Glu) + Diphosphate + AMP (R05578, EC 6.1.1.17). Catalysed by glutamyl-tRNA synthetase: gltX (NEA10_12625).
(2) L-Glutamyl-tRNA(Glu) => (S)-4-Amino-5-oxopentanoate. L-Glutamyl-tRNA(Glu) + NADPH + H+ <=> (S)-4-Amino-5-oxopentanoate + tRNA(Glu) + NADP+ (R04109, EC 1.2.1.70). Catalysed by glutamyl-tRNA reductase: NEA10_14305.
(3) (S)-4-Amino-5-oxopentanoate => 5-Aminolevulinate. 5-Aminolevulinate <=> (S)-4-Amino-5-oxopentanoate (R02272, EC 5.4.3.8). Catalysed by glutamate-1-semialdehyde 2,1-aminomutase: hemL (NEA10_12115).
(4) 5-Aminolevulinate => Porphobilinogen. 2 5-Aminolevulinate <=> Porphobilinogen + 2 H2O (R00036, EC 4.2.1.24). Catalysed by porphobilinogen synthase: hemB (NEA10_06335).
(5) Porphobilinogen => Hydroxymethylbilane. 4 Porphobilinogen + H2O <=> Hydroxymethylbilane + 4 Ammonia (R00084, EC 2.5.1.61). Catalysed by hydroxymethylbilane synthase: hemC (NEA10_13560).
(6) Hydroxymethylbilane => Uroporphyrinogen III. Hydroxymethylbilane <=> Uroporphyrinogen III + H2O (R03165, EC 4.2.1.75). Catalysed by uroporphyrinogen III methyltransferase / synthase: cobA (NEA10_11420).
(7) Uroporphyrinogen III => Coproporphyrinogen III. Uroporphyrinogen III <=> Coproporphyrinogen III + 4 CO2 (R03197, EC 4.1.1.37). Catalysed by uroporphyrinogen decarboxylase: hemE (NEA10_10740).
(8) Coproporphyrinogen III => Protoporphyrinogen IX. Coproporphyrinogen III + Oxygen <=> Protoporphyrinogen IX + 2 CO2 + 2 H2O (R03220, EC 1.3.3.3). Catalysed by coproporphyrinogen III oxidase: hemF (NEA10_19310). Alternatively: Coproporphyrinogen III + 2 S-Adenosyl-L-methionine <=> Protoporphyrinogen IX + 2 CO2 + 2 L-Methionine + 2 5'-Deoxyadenosine (R06895, EC 1.3.98.3). Catalysed by oxygen-independent coproporphyrinogen III oxidase: hemN (NEA10_02465).
(9) Protoporphyrinogen IX => Protoporphyrin. Protoporphyrinogen IX + 3 Acceptor <=> Protoporphyrin + 3 Reduced acceptor (R12605, EC 1.3.99.-). Catalysed by protoporphyrinogen IX oxidase: hemJ (NEA10_04495).
(10) Protoporphyrin => Heme. Protoporphyrin + Fe2+ <=> Heme + 2 H+ (R00310, EC 4.98.1.1). Catalysed by protoporphyrin/coproporphyrin ferrochelatase: NEA10_02410, hemH (NEA10_15760).

## Cobalamin biosynthesis, anaerobic, uroporphyrinogen III => sirohydrochlorin => cobyrinate a,c-diamide (module M00924, partly present)
(1) Uroporphyrinogen III => Precorrin 2. 2 S-Adenosyl-L-methionine + Uroporphyrinogen III <=> 2 S-Adenosyl-L-homocysteine + Precorrin 2 (R03194, EC 2.1.1.107). Catalysed by uroporphyrin-III C-methyltransferase: cobA (NEA10_16800); uroporphyrinogen III methyltransferase / synthase: cobA.
(2) Precorrin 2 => Sirohydrochlorin. Reaction R03947. No gene is listed for this step.
(3) Sirohydrochlorin => Cobalt-sirohydrochlorin. Sirohydrochlorin + Cobalt ion <=> Cobalt-sirohydrochlorin + 2 H+ (R05807, EC 4.99.1.3). Catalysed by sirohydrochlorin cobaltochelatase: NEA10_16820.
(4) Cobalt-sirohydrochlorin => Cobalt-factor III. Cobalt-sirohydrochlorin + S-Adenosyl-L-methionine <=> Cobalt-factor III + S-Adenosyl-L-homocysteine (R05808, EC 2.1.1.151). Catalysed by precorrin-2/cobalt-factor-2 C20-methyltransferase: cobI (NEA10_05235).
(5) Cobalt-factor III => Cobalt-precorrin 4. S-Adenosyl-L-methionine + Cobalt-factor III + Reduced acceptor <=> S-Adenosyl-L-homocysteine + Cobalt-precorrin 4 + Acceptor (R11580, EC 2.1.1.272). Catalysed by cobalt-precorrin 5A hydrolase / cobalt-factor III methyltransferase / precorrin-3B C17-methyltransferase: cobJ (NEA10_06815).
(6) Cobalt-precorrin 4 => Cobalt-precorrin 5A. Cobalt-precorrin 4 + S-Adenosyl-L-methionine <=> Cobalt-precorrin 5A + S-Adenosyl-L-homocysteine (R05810, EC 2.1.1.271). Catalysed by precorrin-4/cobalt-precorrin-4 C11-methyltransferase: cobM (NEA10_10555).
(7) Cobalt-precorrin 5A => Cobalt-precorrin 5B. Cobalt-precorrin 5A + H2O <=> Cobalt-precorrin 5B + Acetaldehyde (R07772, EC 3.7.1.12). Catalysed by cobalt-precorrin 5A hydrolase / cobalt-factor III methyltransferase / precorrin-3B C17-methyltransferase: cobJ.
(8) Cobalt-precorrin 5B => Cobalt-precorrin 6. Cobalt-precorrin 5B + S-Adenosyl-L-methionine <=> Cobalt-precorrin 6 + S-Adenosyl-L-homocysteine (R07773, EC 2.1.1.195). Catalysed by cobalt-precorrin-5B (C1)-methyltransferase: cbiD (NEA10_11880).
(9) Cobalt-precorrin 6 => Cobalt-dihydro-precorrin 6. Cobalt-precorrin 6 + NADH + H+ <=> Cobalt-dihydro-precorrin 6 + NAD+ (R05812, EC 1.3.1.106). Catalysed by precorrin-6A/cobalt-precorrin-6A reductase: NEA10_05255.
(10) Cobalt-dihydro-precorrin 6 => Cobalt-precorrin 7. Cobalt-dihydro-precorrin 6 + S-Adenosyl-L-methionine <=> Cobalt-precorrin 7 + S-Adenosyl-L-homocysteine + CO2 (R07774, EC 2.1.1.196). Catalysed by precorrin-6B C5,15-methyltransferase / cobalt-precorrin-6B C5,C15-methyltransferase: cbiE (NEA10_05250); cobalt-precorrin-6B (C15)-methyltransferase: cbiT (NEA10_14395).
(11) Cobalt-precorrin 7 => Cobalt-precorrin 8. Cobalt-precorrin 7 + S-Adenosyl-L-methionine <=> Cobalt-precorrin 8 + S-Adenosyl-L-homocysteine (R07775, EC 2.1.1.289). Catalysed by precorrin-6B C5,15-methyltransferase / cobalt-precorrin-6B C5,C15-methyltransferase: cbiE.
(12) Cobalt-precorrin 8 <=> Cobyrinate (R05814, EC 5.4.99.60). Catalysed by precorrin-8X/cobalt-precorrin-8 methylmutase: NEA10_00355, NEA10_05240.
(13) Cobyrinate => Cob(II)yrinate a,c diamide. Cobyrinate + 2 L-Glutamine + 2 ATP + 2 H2O <=> Cob(II)yrinate a,c diamide + 2 L-Glutamate + 2 ADP + 2 Orthophosphate (R05815, EC 6.3.5.11). Catalysed by cobyrinic acid a,c-diamide synthase: NEA10_09800.

## Cobalamin biosynthesis, aerobic, uroporphyrinogen III => precorrin 2 => cobyrinate a,c-diamide (module M00925, partly present)
(1) Uroporphyrinogen III => Precorrin 2. Reaction R03194 (cobA), as in step 1 of module M00924.
(2) Precorrin 2 => Precorrin 3A. S-Adenosyl-L-methionine + Precorrin 2 <=> S-Adenosyl-L-homocysteine + Precorrin 3A + H+ (R03948, EC 2.1.1.130). Catalysed by precorrin-2/cobalt-factor-2 C20-methyltransferase: cobI.
(3) Precorrin 3A => Precorrin 3B. Reaction R05217. No gene is listed for this step.
(4) Precorrin 3B => Precorrin 4. S-Adenosyl-L-methionine + Precorrin 3B <=> S-Adenosyl-L-homocysteine + Precorrin 4 (R05180, EC 2.1.1.131). Catalysed by cobalt-precorrin 5A hydrolase / cobalt-factor III methyltransferase / precorrin-3B C17-methyltransferase: cobJ.
(5) Precorrin 4 => Precorrin 5. S-Adenosyl-L-methionine + Precorrin 4 <=> S-Adenosyl-L-homocysteine + Precorrin 5 (R05181, EC 2.1.1.133). Catalysed by precorrin-4/cobalt-precorrin-4 C11-methyltransferase: cobM.
(6) Precorrin 5 => Precorrin 6X. Reaction R05219. No gene is listed for this step.
(7) Precorrin 6X => Precorrin 6Y. Precorrin 6Y + NADP+ <=> Precorrin 6X + NADPH + H+ (R05150, EC 1.3.1.54). Catalysed by precorrin-6A/cobalt-precorrin-6A reductase: NEA10_05255.
(8) Precorrin 6Y => Precorrin 8X. 2 S-Adenosyl-L-methionine + Precorrin 6Y <=> 2 S-Adenosyl-L-homocysteine + Precorrin 8X + CO2 (R05149, EC 2.1.1.132). Catalysed by precorrin-6B C5,15-methyltransferase / cobalt-precorrin-6B C5,C15-methyltransferase: cbiE.
(9) Precorrin 8X <=> Hydrogenobyrinate (R05177, EC 5.4.99.61). Catalysed by precorrin-8X/cobalt-precorrin-8 methylmutase: NEA10_00355, NEA10_05240.
(10) Hydrogenobyrinate => Hydrogenobyrinate a,c diamide. Hydrogenobyrinate + 2 L-Glutamine + 2 ATP + 2 H2O <=> Hydrogenobyrinate a,c diamide + 2 Orthophosphate + 2 L-Glutamate + 2 ADP (R05224, EC 6.3.5.9). Catalysed by cobyrinic acid a,c-diamide synthase: NEA10_09800.
(11) Hydrogenobyrinate a,c diamide => Cob(II)yrinate a,c diamide. Hydrogenobyrinate a,c diamide + Cobalt ion + ATP + H2O <=> Cob(II)yrinate a,c diamide + Orthophosphate + ADP + H+ (R05227, EC 6.6.1.2). Catalysed by cobaltochelatase CobN: cobN (NEA10_18445).

## Cobalamin biosynthesis, cobyrinate a,c-diamide => cobalamin (module M00122, partly present)
(1) Cob(II)yrinate a,c diamide => Adenosyl cobyrinate a,c diamide. 2 ATP + 2 Cob(II)yrinate a,c diamide + [Reduced NADPH---hemoprotein reductase] <=> 2 Triphosphate + 2 Adenosyl cobyrinate a,c diamide + [Oxidized NADPH---hemoprotein reductase] (R12184, EC 2.5.1.17). Catalysed by cob(I)alamin adenosyltransferase: NEA10_01605.
(2) Adenosyl cobyrinate a,c diamide => Adenosyl cobyrinate hexaamide. Adenosyl cobyrinate a,c diamide + 4 L-Glutamine + 4 ATP + 4 H2O <=> Adenosyl cobyrinate hexaamide + 4 L-Glutamate + 4 Orthophosphate + 4 ADP (R05225, EC 6.3.5.10). Catalysed by adenosylcobyric acid synthase: cobQ (NEA10_00160), NEA10_01600.
(3) Adenosyl cobyrinate hexaamide => Adenosyl cobinamide. ATP + Adenosyl cobyrinate hexaamide + (R)-1-Aminopropan-2-ol <=> ADP + Orthophosphate + Adenosyl cobinamide (R07302, EC 6.3.1.10). Catalysed by adenosylcobinamide-phosphate synthase: cbiB (NEA10_14590).
(4) Adenosyl cobinamide => Adenosyl cobinamide phosphate. Adenosyl cobinamide + ATP <=> Adenosyl cobinamide phosphate + ADP (R05221, EC 2.7.1.156). Catalysed by adenosylcobinamide kinase / adenosylcobinamide-phosphate guanylyltransferase: cobU (NEA10_03410). Alternatively: Adenosyl cobinamide + GTP <=> Adenosyl cobinamide phosphate + GDP (R06558, EC 2.7.1.156). Catalysed by adenosylcobinamide kinase / adenosylcobinamide-phosphate guanylyltransferase: cobU.
- Alternative to steps 3-4: Adenosyl cobyrinate hexaamide => Adenosyl cobinamide phosphate. Adenosyl cobyrinate hexaamide + D-1-Aminopropan-2-ol O-phosphate + ATP <=> Adenosyl cobinamide phosphate + ADP + Orthophosphate (R06529, EC 6.3.1.10). Catalysed by adenosylcobinamide-phosphate synthase: cbiB.
(5) Adenosyl cobinamide phosphate => Adenosine-GDP-cobinamide. Adenosyl cobinamide phosphate + GTP <=> Adenosine-GDP-cobinamide + Diphosphate (R05222, EC 2.7.7.62). Catalysed by adenosylcobinamide kinase / adenosylcobinamide-phosphate guanylyltransferase: cobU.
(6) New starting compound: Dimethylbenzimidazole => N1-(5-Phospho-alpha-D-ribosyl)-5,6-dimethylbenzimidazole. Reaction R04148. No gene is listed for this step.
(7) N1-(5-Phospho-alpha-D-ribosyl)-5,6-dimethylbenzimidazole => alpha-Ribazole. Reaction R04594. No gene is listed for this step.
(8) Adenosine-GDP-cobinamide + alpha-Ribazole => Cobamide coenzyme. Cobamide coenzyme + GMP <=> Adenosine-GDP-cobinamide + alpha-Ribazole (R05223, EC 2.7.8.26). Catalysed by adenosylcobinamide-GDP ribazoletransferase: cobS (NEA10_17210).

## Further reactions
- Coproporphyrin III => Fe-coproporphyrin III. Fe-coproporphyrin III + 2 H+ <=> Coproporphyrin III + Fe2+ (R11329, EC 4.99.1.9). Catalysed by protoporphyrin/coproporphyrin ferrochelatase: NEA10_02410, hemH.
- Cob(I)yrinate a,c diamide => Adenosyl cobyrinate a,c diamide. Cob(I)yrinate a,c diamide + ATP <=> Adenosyl cobyrinate a,c diamide + Triphosphate (R05220, EC 2.5.1.17). Catalysed by cob(I)alamin adenosyltransferase: NEA10_01605.
- Uroporphyrinogen I => Coproporphyrinogen I. Uroporphyrinogen I <=> Coproporphyrinogen I + 4 CO2 (R04972, EC 4.1.1.37). Catalysed by uroporphyrinogen decarboxylase: hemE.
- Protoporphyrin => Magnesium protoporphyrin. ATP + Protoporphyrin + Magnesium cation + H2O <=> ADP + Orthophosphate + Magnesium protoporphyrin + 2 H+ (R03877, EC 6.6.1.1). Catalysed by magnesium chelatase subunit H: NEA10_09140; magnesium chelatase subunit D: bchD (NEA10_16610); magnesium chelatase subunit I: bchI (NEA10_00390).
- Magnesium protoporphyrin => Magnesium protoporphyrin monomethyl ester. S-Adenosyl-L-methionine + Magnesium protoporphyrin <=> S-Adenosyl-L-homocysteine + Magnesium protoporphyrin monomethyl ester (R04237, EC 2.1.1.11). Catalysed by magnesium-protoporphyrin O-methyltransferase: bchM (NEA10_12720).
- Magnesium protoporphyrin monomethyl ester => 13(1)-Hydroxy-magnesium-protoporphyrin IX 13-monomethyl ester. Magnesium protoporphyrin monomethyl ester + NADPH + H+ + Oxygen <=> 13(1)-Hydroxy-magnesium-protoporphyrin IX 13-monomethyl ester + NADP+ + H2O (R06265, EC 1.14.13.81). Catalysed by magnesium-protoporphyrin IX monomethyl ester (oxidative) cyclase: acsF (NEA10_06635), acsF (NEA10_13910).
- 13(1)-Hydroxy-magnesium-protoporphyrin IX 13-monomethyl ester => 13(1)-Oxo-magnesium-protoporphyrin IX 13-monomethyl ester. 13(1)-Hydroxy-magnesium-protoporphyrin IX 13-monomethyl ester + NADPH + H+ + Oxygen <=> 13(1)-Oxo-magnesium-protoporphyrin IX 13-monomethyl ester + NADP+ + 2 H2O (R06266, EC 1.14.13.81). Catalysed by magnesium-protoporphyrin IX monomethyl ester (oxidative) cyclase: acsF.
- 13(1)-Oxo-magnesium-protoporphyrin IX 13-monomethyl ester => Divinylprotochlorophyllide. 13(1)-Oxo-magnesium-protoporphyrin IX 13-monomethyl ester + NADPH + H+ + Oxygen <=> Divinylprotochlorophyllide + NADP+ + 2 H2O (R06267, EC 1.14.13.81). Catalysed by magnesium-protoporphyrin IX monomethyl ester (oxidative) cyclase: acsF.
- Protochlorophyllide => Chlorophyllide. Chlorophyllide + NADP+ <=> Protochlorophyllide + NADPH + H+ (R03845, EC 1.3.1.33). Catalysed by protochlorophyllide reductase: NEA10_08360.
- Chlorophyllide => Chlorophyll a. Chlorophyllide + Phytyl diphosphate <=> Chlorophyll a + Diphosphate (R06284, EC 2.5.1.62). Catalysed by chlorophyll/bacteriochlorophyll a synthase: chlG (NEA10_08275).
- Bacteriochlorophyllide b => Geranylgeranyl bacteriochlorophyllide b. Bacteriochlorophyllide b + Geranylgeranyl diphosphate <=> Geranylgeranyl bacteriochlorophyllide b + Diphosphate (R11517, EC 2.5.1.133). Catalysed by chlorophyll/bacteriochlorophyll a synthase: chlG.
- Geranylgeranyl bacteriochlorophyllide b => Bacteriochlorophyll b. Geranylgeranyl bacteriochlorophyllide b + 3 NADPH + 3 H+ <=> Bacteriochlorophyll b + 3 NADP+ (R11518, EC 1.3.1.111). Catalysed by geranylgeranyl diphosphate/geranylgeranyl-bacteriochlorophyllide a reductase: chlP (NEA10_16600).
- Bacteriochlorophyllide a => Geranylgeranyl bacteriochlorophyllide a. Geranylgeranyl diphosphate + Bacteriochlorophyllide a <=> Geranylgeranyl bacteriochlorophyllide a + Diphosphate (R11514, EC 2.5.1.133). Catalysed by chlorophyll/bacteriochlorophyll a synthase: chlG.
- Geranylgeranyl bacteriochlorophyllide a => Bacteriochlorophyll a. Bacteriochlorophyll a + 3 NADP+ <=> Geranylgeranyl bacteriochlorophyllide a + 3 NADPH + 3 H+ (R11226, EC 1.3.1.111). Catalysed by geranylgeranyl diphosphate/geranylgeranyl-bacteriochlorophyllide a reductase: chlP.
- Chlorophyllide b => Chlorophyll b. Chlorophyllide b + Phytyl diphosphate <=> Chlorophyll b + Diphosphate (R09067, EC 2.5.1.62). Catalysed by chlorophyll/bacteriochlorophyll a synthase: chlG.
- Protochlorophyllide => Chlorophyllide. Chlorophyllide + Oxidized ferredoxin + 2 ADP + 2 Orthophosphate <=> Protochlorophyllide + Reduced ferredoxin + 2 ATP + 2 H2O (R06282, EC 1.3.7.7). Catalysed by light-independent protochlorophyllide reductase subunit L: bchL (NEA10_08345); light-independent protochlorophyllide reductase subunit N: NEA10_08355; light-independent protochlorophyllide reductase subunit B: bchB (NEA10_09615).
- Divinylprotochlorophyllide => Divinyl chlorophyllide a. Divinyl chlorophyllide a + NADP+ <=> Divinylprotochlorophyllide + NADPH + H+ (R06286, EC 1.3.1.33). Catalysed by protochlorophyllide reductase: NEA10_08360.
- Divinylprotochlorophyllide => Protochlorophyllide. Protochlorophyllide + 2 Oxidized ferredoxin <=> Divinylprotochlorophyllide + 2 Reduced ferredoxin + 2 H+ (R11519, EC 1.3.7.13). Catalysed by 3,8-divinyl protochlorophyllide a 8-vinyl-reductase (ferredoxin): NEA10_14725.
- Fe2+ => Fe3+. Oxygen + 4 Fe2+ + 4 H+ <=> 4 Fe3+ + 2 H2O (R00078, EC 1.16.3.1). Catalysed by bacterioferritin: NEA10_17390.
- Biliverdin => Bilirubin. Bilirubin + NAD+ <=> Biliverdin + NADH + H+ (R02391, EC 1.3.1.24). Catalysed by biliverdin reductase: NEA10_14015.
- Biliverdin => Bilirubin. Bilirubin + NADP+ <=> Biliverdin + NADPH + H+ (R02393, EC 1.3.1.24). Catalysed by biliverdin reductase: NEA10_14015.
- Biliverdin => (3Z)-Phycocyanobilin. Biliverdin + 4 Reduced ferredoxin <=> (3Z)-Phycocyanobilin + 4 Oxidized ferredoxin (R05817, EC 1.3.7.5). Catalysed by phycocyanobilin:ferredoxin oxidoreductase: NEA10_19045.
- Heme => Heme O. Heme + H2O + trans,trans-Farnesyl diphosphate <=> Heme O + Diphosphate (R07411, EC 2.5.1.141). Catalysed by heme o synthase: NEA10_05210.
- Heme O => Heme A. Heme O + H2O + 2 Acceptor <=> Heme A + 2 Reduced acceptor (R07412, EC 1.17.99.9). Catalysed by heme a synthase: NEA10_05215.
- Heme => Biliverdin + Fe2+. Heme + 6 Reduced ferredoxin + 3 Oxygen + 6 H+ <=> Biliverdin + Fe2+ + CO + 6 Oxidized ferredoxin + 3 H2O (R11579, EC 1.14.15.20). Catalysed by heme oxygenase (biliverdin-producing, ferredoxin): NEA10_02470, NEA10_10725.
- Cob(I)alamin => Cobamide coenzyme. ATP + Cob(I)alamin <=> Triphosphate + Cobamide coenzyme (R01492, EC 2.5.1.17). Catalysed by cob(I)alamin adenosyltransferase: NEA10_01605.
- Cobinamide => Adenosyl cobinamide. ATP + Cobinamide <=> Triphosphate + Adenosyl cobinamide (R07268, EC 2.5.1.17). Catalysed by cob(I)alamin adenosyltransferase: NEA10_01605.

## Compounds on the reference map, across all species
L-Glutamate; Heme; Glycine; L-Threonine; Cobamide coenzyme; 5-Aminolevulinate; Bilirubin; Biliverdin; Cytochrome c; Cob(II)alamin; Siroheme; Cob(I)alamin; Porphobilinogen; Aquacob(III)alamin; Hydroxymethylbilane; Uroporphyrinogen III; Protoporphyrinogen IX; Hemoglobin; Chlorophyllide; Protoporphyrin; Precorrin 2; Uroporphyrin III; 4,5-Dioxopentanoate; Cyanocobalamin; Protochlorophyllide; L-Glutamyl-tRNA(Glu); Transferrin[Fe(II)]2; Dimethylbenzimidazole; Transferrin[Fe(III)]2; (R)-1-Aminopropan-2-ol; Coproporphyrinogen III; Aminoimidazole ribotide; Magnesium protoporphyrin; (S)-4-Amino-5-oxopentanoate; D-1-Aminopropan-2-ol O-phosphate; Magnesium protoporphyrin monomethyl ester; N1-(5-Phospho-alpha-D-ribosyl)-5,6-dimethylbenzimidazole; Chlorophyll a; Chlorophyll b; Uroporphyrinogen I; Uroporphyrin I; Coproporphyrinogen I; Coproporphyrin I; Coproporphyrin III; Precorrin 3A; Cobyrinate; Cobinamide; alpha-Ribazole; Coenzyme F430; Sirohydrochlorin; Apoferritin; Apotransferrin; Oxyhemoglobin; Myoglobin; Cytochrome a; Catalase; Peroxidase; (3Z)-Phycocyanobilin; Bilirubin beta-diglucuronide; L-Urobilinogen; I-Urobilinogen; D-Urobilinogen; L-Urobilin; Urobilin; D-Urobilin; Pheophytin a; Bacteriopheophytin; (3Z)-Phycoerythrobilin; (3Z)-Phytochromobilin; Precorrin 6Y; Precorrin 6X; Hydrogenobyrinate; Precorrin 3B; Precorrin 4; Precorrin 8X; Precorrin 5; Hydrogenobyrinate a,c diamide; Cob(II)yrinate a,c diamide; Cob(I)yrinate a,c diamide; Adenosyl cobyrinate a,c diamide; Adenosyl cobyrinate hexaamide; Adenosyl cobinamide; Adenosyl cobinamide phosphate; Adenosine-GDP-cobinamide; Bacteriochlorophyll a; Bacteriochlorophyll b; Cobalt-sirohydrochlorin; Cobalt-precorrin 4; Cobalt-precorrin 6; Cobalt-dihydro-precorrin 6; Cobalt-precorrin 8; 15,16-Dihydrobiliverdin; 13(1)-Hydroxy-magnesium-protoporphyrin IX 13-monomethyl ester; 13(1)-Oxo-magnesium-protoporphyrin IX 13-monomethyl ester; Divinylprotochlorophyllide; Divinyl chlorophyllide a; Divinylchlorophyll a; Zn-Bacteriochlorophyll a; L-Threonine O-3-phosphate; Fe2+; Fe3+; Heme A; Heme O; Cobalt-precorrin 5A; Cobalt-precorrin 5B; Cobalt-precorrin 7; 7(1)-Hydroxychlorophyllide a; Chlorophyllide b; Cobalt-factor III; Pheophorbide a; Red chlorophyll catabolite; Pyropheophorbide a; Primary fluorescent chlorophyll catabolite; 7(1)-Hydroxychlorophyll a; 3-Vinylbacteriochlorophyllide a; 3-Hydroxyethylbacteriochlorophyllide a; 3-Hydroxyethylchlorophyllide a; Bacteriochlorophyllide a; Bacteriochlorophyllide b; 8-Ethyl-12-methyl-3-vinylbacteriochlorophyllide d; Bacteriochlorophyllide d; Bacteriochlorophyllide c; Bacteriochlorophyll d; Bacteriochlorophyll c; Ferritin; 5-Oxo-delta-bilirubin; Geranylgeranyl bacteriochlorophyllide a; Fe-coproporphyrin III; 8,12-Diethyl-3-vinylbacteriochlorophyllide d; 12-Ethyl-8-propyl-3-vinylbacteriochlorophyllide d; 12-Ethyl-8-isobutyl-3-vinylbacteriochlorophyllide d; 8-Ethyl-12-methylbacteriochlorophyllide d; 8,12-Diethylbacteriochlorophyllide d; 12-Ethyl-8-propylbacteriochlorophyllide d; 12-Ethyl-8-isobutylbacteriochlorophyllide d; Geranylgeranyl bacteriochlorophyllide b; Nickel-sirohydrochlorin; Nickel-sirohydrochlorin a,c-diamide; 15,17(3)-Seco-F430-17(3)-acid; Bacteriochlorophyllide e; Biliverdin-IX-delta; Biliverdin-IX-beta; 5-Hydroxybenzimidazole; 12,18-Didecarboxysiroheme; Dihydro-heme d1; Heme d1; 5-Methoxybenzimidazole; 5-Methoxy-6-methylbenzimidazole

## Modules complete in this genome
- Heme biosynthesis, plants and bacteria, glutamate => heme (M00121)

## Related pathways
- Purine metabolism; Alanine, aspartate and glutamate metabolism; Glycine, serine and threonine metabolism; Riboflavin metabolism
